Organism: Gracilibacillus boraciitolerans JCM 21714. Proteins placed by automatic annotation (unreviewed entries).

Sub-pathway: (4-hydroxyphenyl)pyruvate from prephenate (NAD(+) route)
Step 1 of 1: prephenate dehydrogenase (EC 1.3.1.12). Genes: JCM21714_320 (W4VDS7)
  prephenate + NAD(+) = 3-(4-hydroxyphenyl)pyruvate + CO2 + NADH [RHEA:13869]

Pathway: L-tyrosine biosynthesis (amino-acid biosynthesis) in Gracilibacillus boraciitolerans JCM 21714.
